L-histidine degradation into L-glutamate in Nocardioides albertanoniae

Class: Amino-acid degradation. Proteins placed by automatic annotation (unreviewed entries).

Sub-pathway: N-formimidoyl-L-glutamate from L-histidine
Step 1 of 3: histidine ammonia-lyase (EC 4.3.1.3). Genes: FB381_3391 (A0A543AA56)
  L-histidine = trans-urocanate + NH4(+) [RHEA:21232]
Step 2 of 3: urocanate hydratase (EC 4.2.1.49). Genes: hutU (FB381_1909, A0A543A624)
  4-imidazolone-5-propanoate = trans-urocanate + H2O [RHEA:13101]
Step 3 of 3: imidazolonepropionase (EC 3.5.2.7). Genes: hutI (FB381_1912, A0A543A5Z5)
  4-imidazolone-5-propanoate + H2O = N-formimidoyl-L-glutamate [RHEA:23660]
